Menaquinone biosynthesis in Pedococcus bigeumensis

Class: Quinol/quinone metabolism. Proteins placed by automatic annotation (unreviewed entries).

Sub-pathway: menaquinol from 1,4-dihydroxy-2-naphthoate
Step 1 of 2: 1,4-dihydroxy-2-naphthoate polyprenyltransferase (EC 2.5.1.74). Genes: menA (EAH86_14605, A0A502CMA3)
  an all-trans-polyprenyl diphosphate + 1,4-dihydroxy-2-naphthoate + H(+) = a 2-demethylmenaquinol + CO2 + diphosphate [RHEA:26478]
Step 2 of 2: demethylmenaquinone methyltransferase (EC 2.1.1.163). Genes: menG (EAH86_14465, A0A502CRH2)
  a 2-demethylmenaquinol + S-adenosyl-L-methionine = a menaquinol + S-adenosyl-L-homocysteine + H(+) [RHEA:42640]

Not placed at a step:
Member: o-succinylbenzoate synthase (EC 4.2.1.113). Genes: menC (EAH86_14560, A0A502CR15)
  (1R,6R)-6-hydroxy-2-succinyl-cyclohexa-2,4-diene-1-carboxylate = 2-succinylbenzoate + H2O [RHEA:10196]
Member: 2-succinyl-5-enolpyruvyl-6-hydroxy-3-cyclohexene-1-carboxylic-acid synthase (EC 2.2.1.9). Genes: menD (EAH86_14515, A0A502CRN6)
  isochorismate + 2-oxoglutarate + H(+) = 5-enolpyruvoyl-6-hydroxy-2-succinyl-cyclohex-3-ene-1-carboxylate + CO2 [RHEA:25593]
Member: 1,4-dihydroxy-2-naphthoyl-CoA synthase (EC 4.1.3.36). Genes: menB (EAH86_14580, A0A502CQI1)
  2-succinylbenzoyl-CoA + H(+) = 1,4-dihydroxy-2-naphthoyl-CoA + H2O [RHEA:26562]
